# Purine metabolism - Pyrodictium abyssi
KEGG pathway pabi00230
Organism: Pyrodictium abyssi (Prokaryotes > Archaea > Thermoproteota > Pyrodictium)
Genes are placed on KEGG's reference pathway by orthology. The organism may not use every step.
Class: Metabolism > Nucleotide metabolism

Adenine ribonucleotide biosynthesis, IMP => ADP,ATP (module M00049, complete in this genome):
(1) IMP => N6-(1,2-Dicarboxyethyl)-AMP. GTP + IMP + L-Aspartate <=> GDP + Orthophosphate + N6-(1,2-Dicarboxyethyl)-AMP (R01135, EC 6.3.4.4). Catalysed by adenylosuccinate synthase: PABY_05350.
(2) N6-(1,2-Dicarboxyethyl)-AMP => AMP. N6-(1,2-Dicarboxyethyl)-AMP <=> Fumarate + AMP (R01083, EC 4.3.2.2). Catalysed by adenylosuccinate lyase: purB (PABY_05330).
(3) AMP <=> ADP. ATP + AMP <=> 2 ADP (R00127, EC 2.7.4.3). Catalysed by adenylate kinase: PABY_08540; adenylate kinase: PABY_21060.
(4) ADP <=> ATP. ATP + NDP <=> ADP + Nucleoside triphosphate (R00331, EC 2.7.4.6). Catalysed by nucleoside-diphosphate kinase: ndk (PABY_20400).

De novo purine biosynthesis, PRPP + glutamine => IMP (module M00048, partly present):
(1) 5-Phospho-alpha-D-ribose 1-diphosphate + L-Glutamine => 5-Phosphoribosylamine. 5-Phosphoribosylamine + Diphosphate + L-Glutamate <=> L-Glutamine + 5-Phospho-alpha-D-ribose 1-diphosphate + H2O (R01072, EC 2.4.2.14). Catalysed by amidophosphoribosyltransferase: PABY_13760, purF (PABY_13770).
(2) 5-Phosphoribosylamine => 5'-Phosphoribosylglycinamide. ATP + 5-Phosphoribosylamine + Glycine <=> ADP + Orthophosphate + 5'-Phosphoribosylglycinamide (R04144, EC 6.3.4.13). Catalysed by phosphoribosylamine---glycine ligase: purD (PABY_13750).
(3) 5'-Phosphoribosylglycinamide => 5'-Phosphoribosyl-N-formylglycinamide. Formate + ATP + 5'-Phosphoribosylglycinamide <=> ADP + Orthophosphate + 5'-Phosphoribosyl-N-formylglycinamide (R06974, EC 6.3.1.21). Catalysed by phosphoribosylglycinamide formyltransferase 2: purT (PABY_13740).
(4) 5'-Phosphoribosyl-N-formylglycinamide => 2-(Formamido)-N1-(5'-phosphoribosyl)acetamidine. ATP + 5'-Phosphoribosyl-N-formylglycinamide + L-Glutamine + H2O <=> ADP + Orthophosphate + 2-(Formamido)-N1-(5'-phosphoribosyl)acetamidine + L-Glutamate (R04463, EC 6.3.5.3). Catalysed by phosphoribosylformylglycinamidine synthase subunit PurS: PABY_13800; phosphoribosylformylglycinamidine synthase subunit PurQ / glutaminase: purQ (PABY_13790); phosphoribosylformylglycinamidine synthase subunit PurL: purL (PABY_13780).
(5) 2-(Formamido)-N1-(5'-phosphoribosyl)acetamidine => Aminoimidazole ribotide. ATP + 2-(Formamido)-N1-(5'-phosphoribosyl)acetamidine <=> ADP + Orthophosphate + Aminoimidazole ribotide (R04208, EC 6.3.3.1). Catalysed by phosphoribosylformylglycinamidine cyclo-ligase: PABY_13620.
(6) Aminoimidazole ribotide => 5-Carboxyamino-1-(5-phospho-D-ribosyl)imidazole. Reaction R07404. No gene is listed for this step.
(7) 5-Carboxyamino-1-(5-phospho-D-ribosyl)imidazole <=> 1-(5-Phospho-D-ribosyl)-5-amino-4-imidazolecarboxylate (R07405, EC 5.4.99.18). Catalysed by 5-(carboxyamino)imidazole ribonucleotide mutase: purE (PABY_06290).
(8) 1-(5-Phospho-D-ribosyl)-5-amino-4-imidazolecarboxylate <=> 1-(5'-Phosphoribosyl)-5-amino-4-(N-succinocarboxamide)-imidazole. ATP + 1-(5-Phospho-D-ribosyl)-5-amino-4-imidazolecarboxylate + L-Aspartate <=> ADP + Orthophosphate + 1-(5'-Phosphoribosyl)-5-amino-4-(N-succinocarboxamide)-imidazole (R04591, EC 6.3.2.6). Catalysed by phosphoribosylaminoimidazole-succinocarboxamide synthase: PABY_13810.
(9) 1-(5'-Phosphoribosyl)-5-amino-4-(N-succinocarboxamide)-imidazole <=> 1-(5'-Phosphoribosyl)-5-amino-4-imidazolecarboxamide. 1-(5'-Phosphoribosyl)-5-amino-4-(N-succinocarboxamide)-imidazole <=> Fumarate + 1-(5'-Phosphoribosyl)-5-amino-4-imidazolecarboxamide (R04559, EC 4.3.2.2). Catalysed by adenylosuccinate lyase: purB.
(10) 1-(5'-Phosphoribosyl)-5-amino-4-imidazolecarboxamide => 1-(5'-Phosphoribosyl)-5-formamido-4-imidazolecarboxamide. Formate + ATP + 1-(5'-Phosphoribosyl)-5-amino-4-imidazolecarboxamide <=> ADP + Orthophosphate + 1-(5'-Phosphoribosyl)-5-formamido-4-imidazolecarboxamide (R06975, EC 6.3.4.23). Catalysed by 5-formaminoimidazole-4-carboxamide-1-(beta)-D-ribofuranosyl 5'-monophosphate synthetase: PABY_04650, PABY_24630.
(11) 1-(5'-Phosphoribosyl)-5-formamido-4-imidazolecarboxamide <=> IMP. Reaction R01127. No gene is listed for this step.

Guanine ribonucleotide biosynthesis, IMP => GDP,GTP (module M00050, partly present):
(1) IMP => Xanthosine 5'-phosphate. IMP + NAD+ + H2O <=> Xanthosine 5'-phosphate + NADH + H+ (R01130, EC 1.1.1.205). Catalysed by IMP dehydrogenase: guaB (PABY_22130).
(2) Xanthosine 5'-phosphate => GMP. ATP + Xanthosine 5'-phosphate + Ammonia <=> AMP + Diphosphate + GMP (R01230, EC 6.3.5.2). Catalysed by GMP synthase (glutamine-hydrolysing): guaA (PABY_22120). Alternatively: ATP + Xanthosine 5'-phosphate + L-Glutamine + H2O <=> AMP + Diphosphate + GMP + L-Glutamate (R01231, EC 6.3.5.2). Catalysed by GMP synthase (glutamine-hydrolysing): guaA.
(3) GMP <=> GDP. Reaction R00332. No gene is listed for this step.
(4) GDP <=> GTP. ATP + GDP <=> ADP + GTP (R00330, EC 2.7.4.6). Catalysed by nucleoside-diphosphate kinase: ndk.

Deoxyribonucleotide biosynthesis, ADP/GDP/CDP/UDP => dATP/dGTP/dCTP/dUTP (module M00053, partly present):
(1) ADP => dADP. dADP + Thioredoxin disulfide + H2O <=> Thioredoxin + ADP (R02017, EC 1.17.4.1). Catalysed by ribonucleoside-diphosphate reductase alpha chain: PABY_15820.
(2) dADP <=> dATP. ATP + dADP <=> ADP + dATP (R01137, EC 2.7.4.6). Catalysed by nucleoside-diphosphate kinase: ndk.
(3) New starting compound: GDP => dGDP. dGDP + Thioredoxin disulfide + H2O <=> GDP + Thioredoxin (R02019, EC 1.17.4.1). Catalysed by ribonucleoside-diphosphate reductase alpha chain: PABY_15820.
(4) dGDP <=> dGTP. ATP + dGDP <=> ADP + dGTP (R01857, EC 2.7.4.6). Catalysed by nucleoside-diphosphate kinase: ndk.
(5) New starting compound: CDP => dCDP. dCDP + Thioredoxin disulfide + H2O <=> Thioredoxin + CDP (R02024, EC 1.17.4.1). Catalysed by ribonucleoside-diphosphate reductase alpha chain: PABY_15820.
(6) dCDP => dCTP. ATP + dCDP <=> ADP + dCTP (R02326, EC 2.7.4.6). Catalysed by nucleoside-diphosphate kinase: ndk.
(7) New starting compound: UDP => dUDP. dUDP + Thioredoxin disulfide + H2O <=> Thioredoxin + UDP (R02018, EC 1.17.4.1). Catalysed by ribonucleoside-diphosphate reductase alpha chain: PABY_15820.
(8) dUDP => dUTP. ATP + dUDP <=> ADP + dUTP (R02331, EC 2.7.4.6). Catalysed by nucleoside-diphosphate kinase: ndk.

Further reactions:
IMP => Inosine. IMP + H2O <=> Inosine + Orthophosphate (R01126, EC 3.1.3.5). Catalysed by 5'/3'-nucleotidase: surE (PABY_07810).
AMP => Adenosine. AMP + H2O <=> Adenosine + Orthophosphate (R00183, EC 3.1.3.5). Catalysed by 5'/3'-nucleotidase: surE.
GMP => Guanosine. GMP + H2O <=> Guanosine + Orthophosphate (R01227, EC 3.1.3.5). Catalysed by 5'/3'-nucleotidase: surE.
Guanosine <=> Guanine. Guanosine + Orthophosphate <=> Guanine + alpha-D-Ribose 1-phosphate (R02147, EC 2.4.2.15). Catalysed by guanosine phosphorylase: PABY_07770.
D-Ribose 5-phosphate => 5-Phospho-alpha-D-ribose 1-diphosphate. ATP + D-Ribose 5-phosphate <=> AMP + 5-Phospho-alpha-D-ribose 1-diphosphate (R01049, EC 2.7.6.1). Catalysed by ribose-phosphate pyrophosphokinase: PABY_00310.
dAMP <=> dADP. ATP + dAMP <=> ADP + dADP (R01547, EC 2.7.4.3). Catalysed by adenylate kinase: PABY_08540; adenylate kinase: PABY_21060.
dAMP <=> Deoxyadenosine. dAMP + H2O <=> Deoxyadenosine + Orthophosphate (R02088, EC 3.1.3.5). Catalysed by 5'/3'-nucleotidase: surE.
AMP => Adenine. AMP + Orthophosphate <=> Adenine + D-Ribose 1,5-bisphosphate (R10836, EC 2.4.2.57). Catalysed by AMP phosphorylase: PABY_20650.
Xanthosine 5'-phosphate => Xanthosine. Xanthosine 5'-phosphate + H2O <=> Xanthosine + Orthophosphate (R02719, EC 3.1.3.5). Catalysed by 5'/3'-nucleotidase: surE.
Carbamoyl phosphate => HCO3- + Ammonia. ATP + Ammonia + HCO3- <=> ADP + Carbamoyl phosphate + H2O (R00150, EC 2.7.2.2). Catalysed by carbamate kinase: arcC (PABY_17970).
ADP => P1,P4-Bis(5'-adenosyl)tetraphosphate. ADP + ATP <=> Orthophosphate + P1,P4-Bis(5'-adenosyl)tetraphosphate (R00126, EC 2.7.7.53). Catalysed by ATP adenylyltransferase: PABY_16990.
ATP => ADP. ATP + H2O <=> ADP + Orthophosphate (R00086, EC 3.6.1.15). Catalysed by nucleoside-triphosphatase: PABY_16310.
ATP => 3',5'-Cyclic AMP. ATP <=> 3',5'-Cyclic AMP + Diphosphate (R00089, EC 4.6.1.1). Catalysed by adenylate cyclase, class 2: cyaB (PABY_06650).
ATP => dATP. ATP + Formate <=> dATP + CO2 + H2O (R11634, EC 1.1.98.6). Catalysed by ribonucleoside-triphosphate reductase (formate): PABY_04510.
dGTP => dGMP. dGTP + H2O <=> dGMP + Diphosphate (R01855, EC 3.6.1.-). Catalysed by XTP/dITP diphosphohydrolase: PABY_21940.
dGMP <=> Deoxyguanosine. dGMP + H2O <=> Deoxyguanosine + Orthophosphate (R01968, EC 3.1.3.5). Catalysed by 5'/3'-nucleotidase: surE.
N6-Succino-2-amino-2'-deoxyadenylate => dZMP. N6-Succino-2-amino-2'-deoxyadenylate <=> dZMP + Fumarate (R12851, EC 4.3.2.2). Catalysed by adenylosuccinate lyase: purB.
dZDP => dZTP. dZDP + ATP <=> dZTP + ADP (R12853, EC 2.7.4.6). Catalysed by nucleoside-diphosphate kinase: ndk.
GTP => 3',5'-Cyclic GMP. GTP <=> 3',5'-Cyclic GMP + Diphosphate (R00434, EC 4.6.1.1). Catalysed by adenylate cyclase, class 2: cyaB.
GTP => dGTP. GTP + Formate <=> dGTP + CO2 + H2O (R11633, EC 1.1.98.6). Catalysed by ribonucleoside-triphosphate reductase (formate): PABY_04510.
ITP => IDP. ITP + H2O <=> IDP + Orthophosphate (R00719, EC 3.6.1.73). Catalysed by inosine/xanthosine triphosphatase: yjjX (PABY_21720).
IDP <=> ITP. ATP + IDP <=> ADP + ITP (R00722, EC 2.7.4.6). Catalysed by nucleoside-diphosphate kinase: ndk.
ITP => IMP. ITP + H2O <=> IMP + Diphosphate (R00720, EC 3.6.1.66). Catalysed by XTP/dITP diphosphohydrolase: PABY_21940.
ADP-ribose => D-Ribose 5-phosphate. ADP-ribose + H2O <=> AMP + D-Ribose 5-phosphate (R01054, EC 3.6.1.13, 3.6.1.-). Catalysed by ADP-ribose diphosphatase: PABY_06600, PABY_14230.
alpha-D-Ribose 1-phosphate <=> D-Ribose 5-phosphate (R01057, EC 5.4.2.2). Catalysed by phosphomannomutase / phosphoglucomutase: glmM (PABY_07830).
XTP => Xanthosine 5'-phosphate. XTP + H2O <=> Xanthosine 5'-phosphate + Diphosphate (R02720, EC 3.6.1.66). Catalysed by XTP/dITP diphosphohydrolase: PABY_21940.
dIDP <=> dITP. ATP + dIDP <=> ADP + dITP (R03530, EC 2.7.4.6). Catalysed by nucleoside-diphosphate kinase: ndk.
dITP => 2'-Deoxyinosine 5'-phosphate. dITP + H2O <=> 2'-Deoxyinosine 5'-phosphate + Diphosphate (R03531, EC 3.6.1.66). Catalysed by XTP/dITP diphosphohydrolase: PABY_21940.
3'-AMP => Adenosine. 3'-AMP + H2O <=> Adenosine + Orthophosphate (R01562, EC 3.1.3.6). Catalysed by 5'/3'-nucleotidase: surE.
Guanosine 3'-phosphate => Guanosine. Guanosine 3'-phosphate + H2O <=> Guanosine + Orthophosphate (R02148, EC 3.1.3.6). Catalysed by 5'/3'-nucleotidase: surE.
Adenylyl sulfate => P1,P4-Bis(5'-adenosyl)tetraphosphate. Adenylyl sulfate + ATP <=> Sulfate + P1,P4-Bis(5'-adenosyl)tetraphosphate (R01618, EC 2.7.7.53). Catalysed by ATP adenylyltransferase: PABY_16990.

Compounds on the reference map, across all species:
ATP; ADP; CO2; Ammonia; AMP; GDP; Glycine; DNA; GTP; RNA; Glyoxylate; 3'-Phosphoadenylyl sulfate; Adenosine 3',5'-bisphosphate; Sulfate; L-Glutamine; ITP; Urea; IDP; D-Ribose 5-phosphate; 5-Phospho-alpha-D-ribose 1-diphosphate; IMP; dATP; GMP; Adenine; Carbamoyl phosphate; dADP; Oxalate; Adenosine; Adenylyl sulfate; Guanine; Hypoxanthine; dGTP; HCO3-; Inosine; ADP-ribose; Deoxyguanosine; dAMP; dGDP; dGMP; Urate; Xanthine; Guanosine; Allantoate; Deoxyadenosine; 3',5'-Cyclic AMP; (S)-Ureidoglycolate; alpha-D-Ribose 1-phosphate; Xanthosine 5'-phosphate; XTP; Oxalureate; 3',5'-Cyclic GMP; Guanosine 3',5'-bis(diphosphate); P1,P4-Bis(5'-adenosyl)tetraphosphate; P1,P4-Bis(5'-guanosyl) tetraphosphate; dIDP; dITP; 3'-AMP; Oxamate; Xanthosine; (S)-Ureidoglycine; (R)(-)-Allantoin; (S)-Allantoin; 2',3'-Cyclic AMP; N-Formiminoglycine; 5-Phosphoribosylamine; Aminoimidazole ribotide; Adenosine tetraphosphate; Inosine 5'-tetraphosphate; N6-(1,2-Dicarboxyethyl)-AMP; 5'-Phosphoribosylglycinamide; 5-Amino-4-imidazolecarboxyamide; 5'-Phosphoribosyl-N-formylglycinamide; P1,P4-Bis(5'-xanthosyl) tetraphosphate; Guanosine 3'-diphosphate 5'-triphosphate; 2-(Formamido)-N1-(5'-phosphoribosyl)acetamidine; 1-(5'-Phosphoribosyl)-5-amino-4-imidazolecarboxamide; 1-(5'-Phosphoribosyl)-5-formamido-4-imidazolecarboxamide; 1-(5-Phospho-D-ribosyl)-5-amino-4-imidazolecarboxylate; 1-(5'-Phosphoribosyl)-5-amino-4-(N-succinocarboxamide)-imidazole; 5-Aminoimidazole; Deoxyinosine; Urate-3-ribonucleoside; 5-Ureido-4-imidazole carboxylate; 5-Amino-4-imidazole carboxylate; Acetyl adenylate; Guanosine 3'-phosphate; 2',3'-Cyclic GMP; Imidazolone; 2'-Deoxyinosine 5'-phosphate; P1,P3-Bis(5'-adenosyl) triphosphate; 5'-Benzoylphosphoadenosine; 5'-Butyrylphosphoinosine; 5-Hydroxyisourate; 5-Hydroxy-2-oxo-4-ureido-2,5-dihydro-1H-imidazole-5-carboxylate; 5-Carboxyamino-1-(5-phospho-D-ribosyl)imidazole; N6-Succino-2-amino-2'-deoxyadenylate; dZMP; dZDP; dZTP; 8-Hydroxyadenine; 2,8-Dihydroxyadenine

Modules complete in this genome:
Adenine ribonucleotide biosynthesis, IMP => ADP,ATP (M00049)
PRPP biosynthesis, ribose-5P => PRPP (M00005)
Pentose bisphosphate pathway (nucleoside degradation), archaea, nucleoside/NMP => 3-PGA/glycerone phosphate (M00968)

Related pathways:
Pentose phosphate pathway; Arginine biosynthesis; Alanine, aspartate and glutamate metabolism; Glycine, serine and threonine metabolism; Histidine metabolism; Glyoxylate and dicarboxylate metabolism; Thiamine metabolism; Riboflavin metabolism; Folate biosynthesis
